Organism: Rhodospirillum rubrum ATCC 11170, genome GCF_000013085.1 (Alphaproteobacteria); 2 of 12 orthologous groups of one pathway present.

- CpaF, Flp/Tad pilus assembly ATPase CpaF/TadA (COG4962): RRU_RS04240 (WP_011388566.1, 326 aa)
- TadD, Flp/Tad pilus assembly pilotin TadD, contains TPR repeats (COG5010): RRU_RS02875 (WP_011388308.1, 595 aa), RRU_RS06145 (WP_162470605.1, 440 aa), RRU_RS14725 (WP_011390481.1, 585 aa), RRU_RS15990 (WP_011390845.1, 933 aa)
Not found in this genome: CpaA (COG4960), CpaB (COG3745), CpaC (COG4964), CpaE (COG4963), Flp (COG3847), RcpB (COG6008), TadB (COG4965), TadC (COG2064), TadE (COG4961), TadF (COG6007)

Pathway or system: Flp/Tad pili.
